Glycogen metabolism in Batrachochytrium dendrobatidis JAM81

Class: Glycan biosynthesis. Proteins placed by automatic annotation (unreviewed entries).

Other members. Genes: BATDEDRAFT_247 (F4NWI7)
